Pathway: Small cell lung cancer - Hipposideros armiger (great roundleaf bat)
KEGG pathway hai05222
Organism: Hipposideros armiger (great roundleaf bat) (Eukaryotes > Animals > Mammals > Chiroptera)
Genes are placed on KEGG's reference pathway by orthology. The organism may not use every step.
Class: Human Diseases > Cancer: specific types

[Interactions and regulation (reference wiring, genes placed by orthology)]
* Retinoate/9-cis-Retinoic acid has lost its interaction with the complex of RXRA group (RXRA, RXRB, 109385199 [RXRG], 109392300 [RXRG]) + RARB.
* BCL2 inhibits BAX.
* TP53 has lost its interaction with CDKN1A, GADD45G/GADD45A/GADD45B, BAX, BAK1, DDB2 and POLK.
* CYCS/109393551 [CYC] has lost its interaction with CASP9.
* CASP9 has lost its interaction with CASP3.
* APAF1 has lost its interaction with CASP9.
* E2F1/E2F2/E2F3 dissociates from RB1.
* The complex of MAX + MYC induces expression of the complex of CDK4/CDK6 + CCND1 and CKS2/CKS1B.
* The complex of MAX + MYC inhibits ZBTB17.
* ZBTB17 induces expression of CDKN2B.
* CDKN2B inhibits the complex of CDK4/CDK6 + CCND1.
* The complex of CDK4/CDK6 + CCND1 phosphorylates RB1.
* CKS2/CKS1B activates SKP2.
* SKP2 inhibits CDKN1B.
* CDKN1B inhibits the complex of CCNE2/CCNE1 + CDK2.
* The complex of CCNE2/CCNE1 + CDK2 phosphorylates RB1.
* LAMB1 group (LAMB1, LAMA2, LAMA1, FN1, COL4A1, COL4A2, COL4A3, COL4A6, COL4A5, COL4A4, LAMA5, LAMA3, LAMA4, LAMB3, LAMB4, LAMC2, LAMC3, 109379100 [LAMC1], 109376158 [LAMB2], 109376176 [LAMB2]) activates the complex of ITGB1 + ITGA2B group (ITGA2B, ITGA2, ITGA3, ITGA6, ITGAV).
* The complex of ITGB1 + ITGA2B group activates PTK2.
* PTK2 activates PIK3CA group (PIK3CA, PIK3CD, PIK3CB, PIK3R3, PIK3R2, PIK3R1).
* PIK3CA group is linked to AKT2 group (AKT2, AKT1, AKT3, 109385878 [AKT]) via Phosphatidylinositol-3,4,5-trisphosphate.
* AKT2 group activates CHUK/IKBKB/IKBKG by phosphorylation.
* CHUK/IKBKB/IKBKG phosphorylates NFKBIA.
* NFKBIA dissociates from NFKB1/RELA.
* NFKB1/RELA induces expression of CCND1, BIRC3 group (BIRC3, XIAP, BIRC7, 109375115 [BIRC2_3], 109376360 [BIRC2_3]), BCL2L1/109373362 [BCL2L1], TRAF1 group (TRAF1, TRAF2, TRAF3, TRAF6, TRAF4, TRAF5), PTGS2 and NOS2.
* PTEN has lost its interaction with Phosphatidylinositol-3,4,5-trisphosphate.

[Genes]
* PIK3CA (109372681): phosphatidylinositol 4,5-bisphosphate 3-kinase catalytic subunit alpha isoform isoform X1 [K00922; EC 2.7.1.153]
* PIK3CD (109381238): phosphatidylinositol 4,5-bisphosphate 3-kinase catalytic subunit delta isoform [K00922; EC 2.7.1.153]
* PIK3CB (109394108): phosphatidylinositol 4,5-bisphosphate 3-kinase catalytic subunit beta isoform [K00922; EC 2.7.1.153]
* PTEN (109387530): phosphatidylinositol 3,4,5-trisphosphate 3-phosphatase and dual-specificity protein phosphatase PTEN isoform X1 [K01110; EC 3.1.3.16, 3.1.3.48, 3.1.3.67]
* FHIT (109388237): bis(5'-adenosyl)-triphosphatase [K01522; EC 3.6.1.29]
* APAF1 (109382336): apoptotic protease-activating factor 1 isoform X1 [K02084]
* CDK4 (109390747): cyclin-dependent kinase 4 isoform X1 [K02089; EC 2.7.11.22]
* CDK6 (109373596): cyclin-dependent kinase 6 isoform X1 [K02091; EC 2.7.11.22]
* BAX (109391068): apoptosis regulator BAX [K02159]
* BCL2 (109390784): apoptosis regulator Bcl-2 isoform X1 [K02161]
* CASP3 (109395706): caspase-3 isoform X1 [K02187; EC 3.4.22.56]
* CDK2 (109396882): cyclin-dependent kinase 2 isoform X1 [K02206; EC 2.7.11.22]
* CKS2 (109374087): cyclin-dependent kinase regulatory subunit CKS1 [K02219]
* CKS1B (109393426): cyclin-dependent kinase regulatory subunit CKS1 [K02219]
* NFKB1 (109372541): nuclear factor NF-kappa-B p105 subunit isoform X1 [K02580]
* PIK3R3 (109373811): phosphatidylinositol 3-kinase regulatory subunit gamma isoform X1 [K02649]
* PIK3R2 (109382484): phosphatidylinositol 3-kinase regulatory subunit beta [K02649]
* PIK3R1 (109395865): phosphatidylinositol 3-kinase regulatory subunit alpha isoform X1 [K02649]
* TRAF1 (109385737): TNF receptor-associated factor 1 [K03172]
* TRAF2 (109381672): TNF receptor-associated factor 2 [K03173; EC 2.3.2.27]
* TRAF3 (109381072): TNF receptor-associated factor 3 isoform X1 [K03174]
* TRAF6 (109381153): TNF receptor-associated factor 6 isoform X1 [K03175; EC 2.3.2.27]
* POLK (109381899): DNA polymerase kappa [K03511; EC 2.7.7.7]
* SKP2 (109387065): S-phase kinase-associated protein 2 isoform X1 [K03875]
* MYC (109383211): myc proto-oncogene protein [K04377]
* CASP9 (109381302): caspase-9 isoform X1 [K04399; EC 3.4.22.62]
* GADD45G (109374090): growth arrest and DNA damage-inducible protein GADD45 gamma [K04402]
* GADD45A (109384926): growth arrest and DNA damage-inducible protein GADD45 alpha [K04402]
* GADD45B (109390584): growth arrest and DNA damage-inducible protein GADD45 beta [K04402]
* TP53 (109394672): cellular tumor antigen p53 isoform X1 [K04451]
* MAX (109382105): protein max isoform X1 [K04453]
* AKT2 (109374859): RAC-beta serine/threonine-protein kinase [K04456; EC 2.7.11.1]
* AKT1 (109381083): RAC-alpha serine/threonine-protein kinase [K04456; EC 2.7.11.1]
* AKT3 (109385353): RAC-gamma serine/threonine-protein kinase isoform X1 [K04456; EC 2.7.11.1]
* 109385878: RAC-beta serine/threonine-protein kinase-like isoform X1 [K04456; EC 2.7.11.1]
* CHUK (109379632): inhibitor of nuclear factor kappa-B kinase subunit alpha isoform X1 [K04467; EC 2.7.11.10]
* CCND1 (109389297): G1/S-specific cyclin-D1 isoform X1 [K04503]
* 109373362: bcl-2-like protein 1 isoform X1 [K04570]
* BCL2L1 (109384429): bcl-2-like protein 1 isoform X1 [K04570]
* CDKN2B (109374676): cyclin-dependent kinase 4 inhibitor B [K04685]
* XIAP (109390892): E3 ubiquitin-protein ligase XIAP isoform X1 [K04725; EC 2.3.2.27]
* NFKBIA (109383860): NF-kappa-B inhibitor alpha [K04734]
* RELA (109384322): transcription factor p65 isoform X1 [K04735]
* 109379100: laminin, gamma 1 [K05635]
* LAMB1 (109372668): laminin subunit beta-1 [K05636]
* LAMA2 (109375466): laminin, alpha 1/2 [K05637]
* LAMA1 (109377451): laminin subunit alpha-1 [K05637]
* FN1 (109380590): fibronectin isoform X1 [K05717]
* ITGB1 (109388160): integrin beta-1 isoform X1 [K05719]
* PTK2 (109390857): focal adhesion kinase 1 isoform X1 [K05725; EC 2.7.10.2]
* COL4A1 (109383910): collagen alpha-1(IV) chain [K06237]
* COL4A2 (109383936): collagen alpha-2(IV) chain [K06237]
* COL4A3 (109390501): collagen alpha-3(IV) chain [K06237]
* COL4A6 (109393347): collagen alpha-6(IV) chain isoform X1 [K06237]
* COL4A5 (109393353): collagen alpha-5(IV) chain isoform X1 [K06237]
* COL4A4 (109396325): collagen alpha-4(IV) chain [K06237]
* LAMA5 (109380081): laminin subunit alpha-5 [K06240]
* LAMA3 (109390109): laminin subunit alpha-3 [K06240]
* LAMA4 (109384762): laminin subunit alpha-4 isoform X1 [K06241]
* 109376158: laminin, beta 2 [K06243]
* 109376176: laminin, beta 2 [K06243]
* LAMB3 (109396115): laminin subunit beta-3 [K06244]
* LAMB4 (109372664): laminin subunit beta-4 [K06245]
* LAMC2 (109379101): laminin subunit gamma-2 [K06246]
* LAMC3 (109380683): laminin subunit gamma-3 [K06247]
* ITGA2B (109394948): integrin alpha-IIb [K06476]
* ITGA2 (109382125): integrin alpha-2 [K06481]
* ITGA3 (109380829): integrin alpha-3 isoform X1 [K06482]
* ITGA6 (109390397): integrin alpha-6 isoform X1 [K06485]
* ITGAV (109372713): integrin alpha-V isoform X1 [K06487]
* RB1 (109387138): retinoblastoma-associated protein [K06618]
* E2F3 (109381623): transcription factor E2F3 isoform X1 [K06620]
* CDKN1B (109383166): cyclin-dependent kinase inhibitor 1B [K06624]
* CDKN1A (109395991): cyclin-dependent kinase inhibitor 1 [K06625]
* CCNE2 (109376215): G1/S-specific cyclin-E2 [K06626]
* CCNE1 (109383495): G1/S-specific cyclin-E1 isoform X1 [K06626]
* IKBKB (109386279): inhibitor of nuclear factor kappa-B kinase subunit beta isoform X1 [K07209; EC 2.7.11.10]
* IKBKG (109377344): NF-kappa-B essential modulator isoform X1 [K07210]
* RXRA (109381229): retinoic acid receptor RXR-alpha isoform X1 [K08524]
* RXRB (109392460): retinoic acid receptor RXR-beta isoform X1 [K08525]
* 109385199: retinoic acid receptor RXR-gamma-like isoform X1 [K08526]
* 109392300: retinoic acid receptor RXR-gamma-like [K08526]
* RARB (109374240): retinoic acid receptor beta isoform X1 [K08528]
* CYCS (109381354): cytochrome c [K08738]
* 109393551: cytochrome c [K08738]
* E2F2 (109386699): transcription factor E2F2 isoform X1 [K09389]
* TRAF4 (109385156): TNF receptor-associated factor 4 [K09848]
* TRAF5 (109379157): TNF receptor-associated factor 5 [K09849]
* DDB2 (109390202): DNA damage-binding protein 2 [K10140]
* ZBTB17 (109389399): zinc finger and BTB domain-containing protein 17 isoform X1 [K10500]
* PTGS2 (109379092): prostaglandin G/H synthase 2 [K11987; EC 1.14.99.1]
* NOS2 (109385084): nitric oxide synthase, inducible isoform X1 [K13241; EC 1.14.13.39]
* BAK1 (109392454): bcl-2 homologous antagonist/killer isoform X1 [K14021]
* 109375115: baculoviral IAP repeat-containing protein 2-like [K16060]
* BIRC3 (109375125): baculoviral IAP repeat-containing protein 3 isoform X1 [K16060]
* 109376360: LOW QUALITY PROTEIN: putative inhibitor of apoptosis [K16060]
* BIRC7 (109380019): baculoviral IAP repeat-containing protein 7 [K16061]
* E2F1 (109377242): transcription factor E2F1 [K17454]
